Organism: Davidia involucrata
Source: MapMan bin assignment (PLAZA 5.0)

Genes assigned to this bin (4):
Dinv14257, Dinv14259, Dinv14256, Dinv38695

MapMan bin: Secondary metabolism > terpenoids > carotenoid biosynthesis > apocarotenoids > zaxinone synthase (ZAS)
Identifier: 9.1.6.3.3
Parent bin: Secondary metabolism > terpenoids > carotenoid biosynthesis > apocarotenoids
